7,8-dihydroneopterin triphosphate biosynthesis in Sphingomonas changnyeongensis

Class: Cofactor biosynthesis. Proteins placed by automatic annotation (unreviewed entries).

Sub-pathway: 7,8-dihydroneopterin triphosphate from GTP
Step 1 of 1: GTP cyclohydrolase I (EC 3.5.4.16). Genes: folE (GVO57_06915, A0A7Z2NVJ1)
  GTP + H2O = 7,8-dihydroneopterin 3'-triphosphate + formate + H(+) [RHEA:17473]
